2-carboxy-1,4-naphthoquinol biosynthesis in Scytosiphon promiscuus
Subsystem of 16bestgem Scytosiphon promiscuus MALE, a genome-scale metabolic model of Scytosiphon promiscuus. It holds 6 reactions and 6 genes.

reaction | equation | compartment | EC | gene rule | PMID
ISOCHORSYN-RXN: Chorismate hydroxymutase | chorismate <-> isochorismate | cytosol | - | (S_promiscuus_M_contig10_899_1) or (S_promiscuus_M_contig1_622_1) or (S_promiscuus_M_contig20_5868_1) | -
2.5.1.64-RXN: 2-succinyl-5-enolpyruvyl-6-hydroxy-3-cyclohexene-1-carboxylate | H+ + isochorismate + 2-oxoglutarate -> 2-succinyl-5-enolpyruvoyl-6-hydroxy-3-cyclohexene-1-carboxylate + CO2 | cytosol | - | S_promiscuus_M_contig20_5868_1 | -
RXN-9310: 2-succinyl-6-hydroxy-2,4-cyclohexadiene-1-carboxylate synthase | 2-succinyl-5-enolpyruvoyl-6-hydroxy-3-cyclohexene-1-carboxylate -> (1R,6R)-6-hydroxy-2-succinylcyclohexa-2,4-diene-1-carboxylate + pyruvate | cytosol | - | S_promiscuus_M_contig20_5868_1 | -
O-SUCCINYLBENZOATE-COA-SYN-RXN: O-succinylbenzoate-CoA synthase | (1R,6R)-6-hydroxy-2-succinylcyclohexa-2,4-diene-1-carboxylate -> 2-succinylbenzoate + H2O | cytosol | - | S_promiscuus_M_contig20_5868_1 | -
O-SUCCINYLBENZOATE-COA-LIG-RXN: O-Succinylbenzoate:CoA ligase (AMP-forming) | 2-succinylbenzoate + coenzyme A + ATP -> 4-(2'-carboxyphenyl)-4-oxobutyryl-CoA + AMP + diphosphate | cytosol | - | S_promiscuus_M_contig48_13993_1 | -
NAPHTHOATE-SYN-RXN: rxn05024 | H+ + 4-(2'-carboxyphenyl)-4-oxobutyryl-CoA -> 1,4-dihydroxy-2-naphthoyl-CoA + H2O | cytosol | - | (S_promiscuus_M_contig71_17609_1) or (S_promiscuus_M_contig19_4400_1) | -

Genes: S_promiscuus_M_contig20_5868_1, S_promiscuus_M_contig10_899_1, S_promiscuus_M_contig1_622_1, S_promiscuus_M_contig71_17609_1, S_promiscuus_M_contig19_4400_1, S_promiscuus_M_contig48_13993_1